Organism: Ploceus nigricollis. Proteins placed by automatic annotation (unreviewed entries).

Sub-pathway: GDP-L-fucose from GDP-alpha-D-mannose
Step 1 of 2: GDP-mannose 4,6-dehydratase (EC 4.2.1.47). Genes: Gmds (PLONIG_R13842, A0A7L0Y907)
  GDP-alpha-D-mannose = GDP-4-dehydro-alpha-D-rhamnose + H2O [RHEA:23820]
Step 2 of 2: GDP-L-fucose synthase (EC 1.1.1.271). Genes: Tsta3 (PLONIG_R01349, A0A7L0YJN5)
  GDP-beta-L-fucose + NADP(+) = GDP-4-dehydro-alpha-D-rhamnose + NADPH + H(+) [RHEA:18885]

Pathway: GDP-L-fucose biosynthesis via de novo pathway (nucleotide-sugar biosynthesis) in Ploceus nigricollis.
